Organism: Jiangella anatolica. Proteins placed by automatic annotation (unreviewed entries).

Sub-pathway: FAD from FMN
Step 1 of 1: FAD synthase (EC 2.7.7.2); riboflavin kinase (EC 2.7.1.26). Genes: C1I92_27085 (A0A2W2BIT4)
  FMN + ATP + H(+) = FAD + diphosphate [RHEA:17237]
  riboflavin + ATP = FMN + ADP + H(+) [RHEA:14357]

Pathway: FAD biosynthesis (cofactor biosynthesis) in Jiangella anatolica.
